# RNA processing > organelle machinery > ribonuclease activities

Organism: Selaginella moellendorffii
Source: MapMan bin assignment (PLAZA 5.0)

RNA processing > organelle machinery > ribonuclease activities > polynucleotide phosphorylase (PNP) (2):
SMO351G0216 SMO364G0479

RNA processing > organelle machinery > ribonuclease activities > exoribonuclease (RNase R) (1):
SMO119G0389

RNA processing > organelle machinery > ribonuclease activities > endoribonuclease (RNase E) (1):
- SMO117G0275

RNA processing > organelle machinery > ribonuclease activities > exo-/endoribonuclease (RNase J) (1):
- SMO141G0105

RNA processing > organelle machinery > ribonuclease activities > endoribonuclease (CSP41) (4):
- SMO169G0181
- SMO259G0002
- SMO250G0002
- SMO234G0072

RNA processing > organelle machinery > ribonuclease activities > exoribonuclease (ERIL) (1):
SMO367G0863

RNA processing > organelle machinery > ribonuclease activities > endoribonuclease (MNU) (2):
- SMO200G0216
- SMO143G0012

RNA processing > organelle machinery > ribonuclease activities > endoribonuclease (RNC3/4) (1):
- SMO134G0002

Identifier: 16.11.1
Parent bin: RNA processing > organelle machinery
Child terms with annotated genes: RNA processing > organelle machinery > ribonuclease activities > polynucleotide phosphorylase (PNP) (2); RNA processing > organelle machinery > ribonuclease activities > exoribonuclease (RNase R) (1); RNA processing > organelle machinery > ribonuclease activities > endoribonuclease (RNase E) (1); RNA processing > organelle machinery > ribonuclease activities > exo-/endoribonuclease (RNase J) (1); RNA processing > organelle machinery > ribonuclease activities > endoribonuclease (CSP41) (4); RNA processing > organelle machinery > ribonuclease activities > exoribonuclease (ERIL) (1); RNA processing > organelle machinery > ribonuclease activities > endoribonuclease (MNU) (2); RNA processing > organelle machinery > ribonuclease activities > endoribonuclease (RNC3/4) (1)
